Organism: Acidisarcina polymorpha. Proteins placed by automatic annotation (unreviewed entries).

Member: cellulose synthase (UDP-forming) (EC 2.4.1.12). Genes: ACPOL_3662 (A0A2Z5G2T5)
  [(1->4)-beta-D-glucosyl](n) + UDP-alpha-D-glucose = [(1->4)-beta-D-glucosyl](n+1) + UDP + H(+) [RHEA:19929]

Pathway: bacterial cellulose biosynthesis (glycan metabolism) in Acidisarcina polymorpha.
